RAP2.9 targets
Arabidopsis thaliana, PlantRegMap

Transcription factor gene: AT4G06746

Targets with a motif in open or footprinted chromatin (451):
FHY1, ckl4, AT3G54804, PRP39, AT3G62810, FATB, AT2G35040, AT2G42650, AT5G11850, AT5G56140, AT3G07910, AT1G80930, AT5G25070, AT3G24860, AT4G22580, AT5G61412, AT2G04900, NKS1, AT1G74470, AT3G60810, AT5G59740, ATPD, AGC1.5, ELC, LEA4-5,
AT4G24440, AT5G49370, PIA1, Tic20-I, AT5G11720, AT5G57300, AXS2, AT2G29520, AT2G25800, AGF1, TPR3, NP3, GSL8, AT1G12440, AT4G03175, AT5G19900, AT1G04945, AT1G34110, HAC5, AT4G33060, PUX3, FH8, ATAF1, UBP20, WIP3,
AT2G29620, AT4G03180, ARF16, MIR168b, AT3G20710, ADT1, SDG20, AT3G14160, AT4G28260, AT5G05220, PP2-A1, HVA22E, AT4G33960, AT2G33400, CPK15, ARCK1, MIR156h, HFR1, AT1G08845, SLK1, AT2G47115, STN8, AT4G29090, AT3G60805, AT5G08200,
AT5G56260, AT1G61770, AHG1, MTO3, ENODL7, MSH3, PRA1.G1, AT3G18870, AT4G12005, AtIPCS3, ATCHR12, AT5G44530, SUVH3, AT3G24840, MUR3, LYK4, AT5G14050, SNRK2.5, FSD3, DRB4, PHT3;1, PDE338, AT2G41760, TOC64-V, RCAR1,
AT3G05220, AT4G35030, CNGC10, EXPA12, CDPK6, AT2G20784, AT1G70590, AT1G61620, GATA7, AT4G38410, AT1G08710, AT2G22900, AT5G63370, KMS2, BBX8, AT1G79290, AT2G33000, RAS1, AT1G60080, PBC2, RAB1C, AT1G77880, PMT6, AT1G05860, NF-YB3,
AT1G80060, TPI, AT5G14600, AT1G24600, VPS20.2, CKA3, AT2G43140, AT5G15280, AT1G71740, ETP1, AT3G04040, AT2G33430, AT5G01010, TIFY10B, AT4G08170, ENODL19, AT5G27510, AT1G78560, FBW2, AT1G11785, AT2G39020, AT3G11591, AT1G48950, AT3G23660, AT5G01910,
RSZ22, NTMC2T5.2, AT4G18530, OPS, RIBA2, ATZW10, AT5G19110, AT4G09649, AT5G54170, AGP17, PYL7, SPHK2, AT1G76728, AT5G47590, AT1G51440, AT5G57310, AT2G40400, KIWI, AT3G56120, AT2G22890, AT1G02410, AT4G01400, AT2G36030, MYB120, XT2,
SRF6, OPR1, AT3G53370, AT3G15670, NDB2, AT1G06720, AT1G71420, AT3G49990, SCAMP2, AT1G01448, AT2G47330, FLA16, GH9B18, AT4G30780, AT5G66540, AT2G42320, AT2G43210, AT3G50140, AT2G47850, AT4G38405, NIMIN-2, AT3G14870, AT2G05920, KCS14, FADA,
AT3G19630, PRA1.B2, AT1G71865, CCR3, AT2G23070, MIR777, AT5G40540, AT5G55508, CSTF77, AT2G42920, AT2G35050, TEX1, AT5G11650, AT2G03270, AT5G11840, AT1G34220, AT2G34300, DEAR2, MSR1, ATSUV3, PAO5, AT4G27740, MSL3, ATP-PRT2, ZAT,
SECE1, AtRZ-1b, AT3G51940, PDE340, AT1G59885, PGPS2, AT4G27720, AT3G06770, AT3G17710, AT4G22360, AT4G22350, CINV1, UNE2, AT3G23300, AGP18, AT5G37440, AT1G23830, WRKY75, MEI1, AT2G47340, AT2G47844, COB, AT3G07300, AT4G26480, TPR2,
AT5G25080, AT3G49925, AT4G17540, AT1G73875, MYC3, AT2G47830, YLS8, AT1G08950, TET2, DEAR3, PUB23, AT4G14530, PHS1, TOC1, RIBA3, AT3G22600, Tic20-II, AT3G23090, AT1G55630, ABCI20, AT2G24945, AT1G67300, UDG4, AT1G29270, sks5,
PIP2;5, AT1G53780, AT1G02405, AT2G41190, SPL1, NAR1, FLA15, CDC48C, ATL43, CSI1, AT1G10720, GATL5, AT1G71940, AT1G33260, bZIP5, AT3G25210, AT4G35720, AT3G07790, CBL3, PRMT11, AT1G56130, BAM1, AT3G03100, AT2G05590, AT1G11710,
AT1G14680, AT1G06730, AT5G42470, BAG5, AT5G16010, AT2G05812, AT1G34300, AT3G49230, AT2G44970, PEX13, SDR5, AT5G62580, RAP2.10, UGT85A4, AT1G71430, AT4G12650, AT5G56880, AT1G21680, CNGC15, PHR1, MORF1, MPK20, AT3G13800, HAOX2, AT1G29470,
PBD2, NPSN13, RPL18, ENO1, MES3, SUT2, MAPR2, AT1G69430, NAGS1, AT5G15220, MAML-4, AT1G35610, AT3G13910, AT5G14850, AT5G63830, FT, MSR2, NodGS, AT5G54720, ELF4-L1, AT4G13110, AT3G04350, AT1G56085, AT1G48170, AT3G21295,
AT3G26950, PMEPCRF, RHS12, NDL3, AT4G31290, IMS1, AT5G39410, AT5G03350, AT5G24990, HEMC, AT3G24180, HVA22D, LKP2, AT5G37750, AT5G09800, AT2G44060, FAP1, AT5G43950, AT4G20030, ABCI21, AT2G45460, AT1G65080, AT3G17640, TOM22-I, CXE13,
AT1G31760, SETH3, GRX4, PME44, AT4G27350, AT5G65860, AT1G70000, AT5G16210, AT1G72130, OEP7, AT1G22750, SRF8, AT4G36550, AT5G19875, AT1G01990, AT5G58450, AT5G47480, POM1, eIFiso4G2, AT1G05350, AT5G54165, AT3G59068, AT4G13720, VAB1, AT5G63820,
WRKY15, APC1, AT5G38130, AT5G01280, FDM3, AT4G35025, AT3G09750, AT5G06330, FLA18, ZPR1, AT4G31875, AT5G51260, AT4G13840, AT3G42150, AT1G54260, RBP45A, AT3G17430, AT3G13500, AT1G04684, AT1G45165, RKP, LCAT3, OPT4, AT5G18850, OPR2,
AT2G37110, AT5G42110, AT5G02280, AT1G76020, DI21, AT2G46120, FLA17, AT1G77680, AT4G22760, AT2G36300, HCA2, AT1G01350, AT5G48760, AT2G46900, AT1G77992, AT1G71730, EMB1674, AT4G39952, GSA1, AT4G29440, AT3G44010, NFS1, emb2411, QUA3, AT2G02780,
AT3G44798
